One subsystem of Gemmobacter-aquarius (paromita98/RECONSTRUCTION-OF-GENOME-SCALE-METABOLIC-MODEL), a genome-scale metabolic model of Paragemmobacter aquarius: 3 reactions and 1 gene.

reaction | equation | compartment | EC | gene rule | PMID
L-Leucine:2-oxoglutarate aminotransferase | 2-Oxoglutarate + L-Leucine <=> L-Glutamate + 4MOP | cytosol | 2.6.1.42 | NZ_CP028918_1_3520090_3519260 | -
L-Valine:2-oxoglutarate aminotransferase | 2-Oxoglutarate + L-Valine <=> L-Glutamate + 3-Methyl-2-oxobutanoate | cytosol | 2.6.1.42 | NZ_CP028918_1_3520090_3519260 | -
L-Isoleucine:2-oxoglutarate aminotransferase | 2-Oxoglutarate + L-Isoleucine <=> L-Glutamate + 3MOP | cytosol | 2.6.1.42 | NZ_CP028918_1_3520090_3519260 | -

Subsystem: L-leucine degradation IV (Stickland reaction)